A KEGG organism pathway
Organism: Aquirhabdus parva (Prokaryotes > Bacteria > other Gammaproteobacteria > Aquirhabdus)
Derived from the reference map by orthology, which does not show that the pathway is active here.

## Reactions
  4-Hydroxy-2-oxopentanoate => Acetaldehyde. Acetaldehyde + Pyruvate <=> 4-Hydroxy-2-oxopentanoate (R00750, EC 4.1.3.39). Catalysed by 4-hydroxy 2-oxovalerate aldolase: HYN46_10295.
  Phenylpyruvate <=> L-Phenylalanine. L-Phenylalanine + 2-Oxoglutarate <=> Phenylpyruvate + L-Glutamate (R00694, EC 2.6.1.1, 2.6.1.9). Catalysed by aspartate aminotransferase: HYN46_09080; histidinol-phosphate aminotransferase: HYN46_00775, HYN46_08765, HYN46_05545.
  D-Phenylalanine => Phenylpyruvate. D-Phenylalanine + H2O + Quinone <=> Phenylpyruvate + Ammonia + Hydroquinone (R01374, EC 1.4.5.1). Catalysed by D-amino-acid dehydrogenase: HYN46_16610.
  2-Phenylacetamide => Phenylacetic acid. 2-Phenylacetamide + H2O <=> Phenylacetic acid + Ammonia (R02540, EC 3.5.1.4). Catalysed by amidase: HYN46_02925, HYN46_07485.
  L-Phenylalanine => 2-Phenylacetamide. L-Phenylalanine + Oxygen <=> 2-Phenylacetamide + CO2 (R00698, EC 1.11.1.21). Catalysed by catalase-peroxidase: katG (HYN46_14815).
  Phenethylamine <=> Phenylacetaldehyde. Phenethylamine + Oxygen + H2O <=> Phenylacetaldehyde + Ammonia + Hydrogen peroxide (R02613, EC 1.4.3.4). Catalysed by monoamine oxidase: HYN46_05395, HYN46_06955.

Name of this pathway: Phenylalanine metabolism - Aquirhabdus parva
KEGG pathway mbah00360
Class: Metabolism > Amino acid metabolism
